# External stimuli response > toxic compounds > heavy metal

Organism: Carpinus fangiana
Source: MapMan bin assignment (PLAZA 5.0)

External stimuli response > toxic compounds > heavy metal > metallothionein (8):
- Cfa017382
- Cfa011500
- Cfa011499
- Cfa011502
- Cfa005363
- Cfa020588
- Cfa011501
- Cfa005362

Identifier: 26.7.1
Parent bin: External stimuli response > toxic compounds
Child terms with annotated genes: External stimuli response > toxic compounds > heavy metal > metallothionein (8)
